Organism: Legionella feeleii. Proteins placed by automatic annotation (unreviewed entries).

Sub-pathway: phosphatidylethanolamine from CDP-diacylglycerol
Step 2 of 2: phosphatidylserine decarboxylase (EC 4.1.1.65). Genes: psd (Lfee_1789, A0A0W0TMW6)
  a 1,2-diacyl-sn-glycero-3-phospho-L-serine + H(+) = a 1,2-diacyl-sn-glycero-3-phosphoethanolamine + CO2 [RHEA:20828]

Pathway: phosphatidylethanolamine biosynthesis (phospholipid metabolism) in Legionella feeleii.
